Aminoacyl-tRNA biosynthesis - Echinococcus granulosus (hydatid tapeworm)
KEGG pathway egl00970
Organism: Echinococcus granulosus (hydatid tapeworm) (Eukaryotes > Animals > other Protostomes > Flatworms)
The steps and any description are KEGG's general ones. This genome's genes are matched to them by orthology.
Only part of this genome's gene assignments is listed here.
Class: Genetic Information Processing > Translation

Reactions:
- L-Tyrosine => L-Tyrosyl-tRNA(Tyr). ATP + L-Tyrosine + tRNA(Tyr) <=> AMP + Diphosphate + L-Tyrosyl-tRNA(Tyr) (R02918, EC 6.1.1.1). Catalysed by tyrosyl-tRNA synthetase: EGR_00509, EGR_06392.
- L-Alanine => L-Alanyl-tRNA. ATP + L-Alanine + tRNA(Ala) <=> AMP + Diphosphate + L-Alanyl-tRNA (R03038, EC 6.1.1.7). Catalysed by alanyl-tRNA synthetase: EGR_02223, EGR_02390.
- L-Arginine => L-Arginyl-tRNA(Arg). ATP + L-Arginine + tRNA(Arg) <=> AMP + Diphosphate + L-Arginyl-tRNA(Arg) (R03646, EC 6.1.1.19). Catalysed by arginyl-tRNA synthetase: EGR_06620, EGR_08940.
- L-Asparagine => L-Asparaginyl-tRNA(Asn). ATP + L-Asparagine + tRNA(Asn) <=> AMP + Diphosphate + L-Asparaginyl-tRNA(Asn) (R03648, EC 6.1.1.22). Catalysed by asparaginyl-tRNA synthetase: EGR_00604, EGR_10502.
- L-Asparaginyl-tRNA(Asn) => L-Aspartyl-tRNA(Asn). L-Asparaginyl-tRNA(Asn) + L-Glutamate + Orthophosphate + ADP <=> L-Aspartyl-tRNA(Asn) + L-Glutamine + ATP + H2O (R04212, EC 6.3.5.6). Catalysed by aspartyl-tRNA(Asn)/glutamyl-tRNA(Gln) amidotransferase subunit A: EGR_01849; aspartyl-tRNA(Asn)/glutamyl-tRNA(Gln) amidotransferase subunit B: EGR_06181.
- L-Cysteine => L-Cysteinyl-tRNA(Cys). ATP + L-Cysteine + tRNA(Cys) <=> AMP + Diphosphate + L-Cysteinyl-tRNA(Cys) (R03650, EC 6.1.1.16). Catalysed by cysteinyl-tRNA synthetase: EGR_00193.
- L-Glutamine => Glutaminyl-tRNA. ATP + L-Glutamine + tRNA(Gln) <=> AMP + Diphosphate + Glutaminyl-tRNA (R03652, EC 6.1.1.18). Catalysed by glutaminyl-tRNA synthetase: EGR_06669.
- Glutaminyl-tRNA => L-Glutamyl-tRNA(Gln). Glutaminyl-tRNA + L-Glutamate + Orthophosphate + ADP <=> L-Glutamyl-tRNA(Gln) + L-Glutamine + ATP + H2O (R03905, EC 6.3.5.7). Catalysed by aspartyl-tRNA(Asn)/glutamyl-tRNA(Gln) amidotransferase subunit A: EGR_01849; aspartyl-tRNA(Asn)/glutamyl-tRNA(Gln) amidotransferase subunit B: EGR_06181.
- Glycine => Glycyl-tRNA(Gly). ATP + Glycine + tRNA(Gly) <=> AMP + Diphosphate + Glycyl-tRNA(Gly) (R03654, EC 6.1.1.14). Catalysed by glycyl-tRNA synthetase: EGR_02591.
- L-Histidine => L-Histidyl-tRNA(His). ATP + L-Histidine + tRNA(His) <=> AMP + Diphosphate + L-Histidyl-tRNA(His) (R03655, EC 6.1.1.21). Catalysed by histidyl-tRNA synthetase: EGR_00838.
- L-Isoleucine => L-Isoleucyl-tRNA(Ile). ATP + L-Isoleucine + tRNA(Ile) <=> AMP + Diphosphate + L-Isoleucyl-tRNA(Ile) (R03656, EC 6.1.1.5). Catalysed by isoleucyl-tRNA synthetase: EGR_03858, EGR_07467, EGR_08187.
- L-Leucine => L-Leucyl-tRNA. ATP + L-Leucine + tRNA(Leu) <=> AMP + Diphosphate + L-Leucyl-tRNA (R03657, EC 6.1.1.4). Catalysed by leucyl-tRNA synthetase: EGR_01634, EGR_08555.
- L-Lysine => L-Lysyl-tRNA. ATP + L-Lysine + tRNA(Lys) <=> AMP + Diphosphate + L-Lysyl-tRNA (R03658, EC 6.1.1.6). Catalysed by lysyl-tRNA synthetase, class II: EGR_02815.
- L-Methionine => L-Methionyl-tRNA. ATP + L-Methionine + tRNA(Met) <=> AMP + Diphosphate + L-Methionyl-tRNA (R03659, EC 6.1.1.10). Catalysed by methionyl-tRNA synthetase: EGR_02553, EGR_04843.
- L-Phenylalanine => L-Phenylalanyl-tRNA(Phe). ATP + L-Phenylalanine + tRNA(Phe) <=> AMP + Diphosphate + L-Phenylalanyl-tRNA(Phe) (R03660, EC 6.1.1.20). Catalysed by phenylalanyl-tRNA synthetase alpha chain: EGR_06391, EGR_09829; phenylalanyl-tRNA synthetase beta chain: EGR_01230.
- L-Proline => L-Prolyl-tRNA(Pro). ATP + L-Proline + tRNA(Pro) <=> AMP + Diphosphate + L-Prolyl-tRNA(Pro) (R03661, EC 6.1.1.15). Catalysed by prolyl-tRNA synthetase: EGR_04756; bifunctional glutamyl/prolyl-tRNA synthetase: EGR_07317.
- L-Serine => L-Seryl-tRNA(Ser). ATP + L-Serine + tRNA(Ser) <=> AMP + Diphosphate + L-Seryl-tRNA(Ser) (R03662, EC 6.1.1.11). Catalysed by seryl-tRNA synthetase: EGR_08439.
- L-Threonine => L-Threonyl-tRNA(Thr). ATP + L-Threonine + tRNA(Thr) <=> AMP + Diphosphate + L-Threonyl-tRNA(Thr) (R03663, EC 6.1.1.3). Catalysed by threonyl-tRNA synthetase: EGR_06754.
- L-Tryptophan => L-Tryptophanyl-tRNA(Trp). ATP + L-Tryptophan + tRNA(Trp) <=> AMP + Diphosphate + L-Tryptophanyl-tRNA(Trp) (R03664, EC 6.1.1.2). Catalysed by tryptophanyl-tRNA synthetase: EGR_06020, EGR_08272.
- L-Valine => L-Valyl-tRNA(Val). ATP + L-Valine + tRNA(Val) <=> AMP + Diphosphate + L-Valyl-tRNA(Val) (R03665, EC 6.1.1.9). Catalysed by valyl-tRNA synthetase: EGR_02246, EGR_03906.
- L-Aspartate => L-Aspartyl-tRNA(Asp). tRNA(Asp) + L-Aspartate + ATP <=> L-Aspartyl-tRNA(Asp) + Diphosphate + AMP (R05577, EC 6.1.1.12). Catalysed by aspartyl-tRNA synthetase: EGR_05516; aspartyl-tRNA synthetase: EGR_00331.
- L-Glutamate => L-Glutamyl-tRNA(Glu). tRNA(Glu) + L-Glutamate + ATP <=> L-Glutamyl-tRNA(Glu) + Diphosphate + AMP (R05578, EC 6.1.1.17). Catalysed by glutamyl-tRNA synthetase: EGR_00614; bifunctional glutamyl/prolyl-tRNA synthetase: EGR_07317.
- L-Serine => L-Seryl-tRNA(Sec). ATP + L-Serine + tRNA(Sec) <=> AMP + Diphosphate + L-Seryl-tRNA(Sec) (R08218, EC 6.1.1.11). Catalysed by seryl-tRNA synthetase: EGR_08439.
- O-Phosphoseryl-tRNA(Sec) => L-Selenocysteinyl-tRNA(Sec). O-Phosphoseryl-tRNA(Sec) + Selenophosphoric acid + H2O <=> L-Selenocysteinyl-tRNA(Sec) + 2 Orthophosphate (R08224, EC 2.9.1.2). Catalysed by O-phospho-L-seryl-tRNASec:L-selenocysteinyl-tRNA synthase: EGR_06833.

Other genes on the map:
- F1851_mgt19 (41697855): tRNA Ile [K14227]
